Methylamine degradation in Gemmobacter caeni

Class: One-carbon metabolism. Proteins placed by automatic annotation (unreviewed entries).

Other members. Genes: C8N34_13119 (A0A2T6ABN2)
